Organism: Tetrabaena socialis. Proteins placed by automatic annotation (unreviewed entries).

Sub-pathway: D-glyceraldehyde 3-phosphate and glycerone phosphate from D-glucose
Step 2 of 4: glucose-6-phosphate isomerase (EC 5.3.1.9). Genes: pgi (TSOC_003846, A0A2J8AAG1)
  alpha-D-glucose 6-phosphate = beta-D-fructose 6-phosphate [RHEA:11816]
Step 3 of 4: 6-phosphofructokinase (EC 2.7.1.11). Genes: TSOC_010818 (A0A2J7ZSB9)
  beta-D-fructose 6-phosphate + ATP = beta-D-fructose 1,6-bisphosphate + ADP + H(+) [RHEA:16109]
Step 4 of 4: fructose-bisphosphate aldolase (EC 4.1.2.13). Genes: TSOC_015152 (A0A2J7ZFN7), TSOC_015046 (A0A2J7ZFY2), TSOC_014109 (A0A2J7ZIJ8), TSOC_011409 (A0A2J7ZQR2), TSOC_005863 (A0A2J8A577), TSOC_005201 (A0A2J8A6V3), TSOC_004480 (A0A2J8A8U8), TSOC_002548 (A0A2J8ADS4)
  beta-D-fructose 1,6-bisphosphate = D-glyceraldehyde 3-phosphate + dihydroxyacetone phosphate [RHEA:14729]

Sub-pathway: pyruvate from D-glyceraldehyde 3-phosphate
Step 3 of 5: phosphoglycerate mutase (2,3-diphosphoglycerate-dependent) (EC 5.4.2.11); phosphoglycerate mutase (2,3-diphosphoglycerate-independent) (EC 5.4.2.12). Genes: TSOC_011326 (A0A2J7ZR00)
  (2R)-2-phosphoglycerate = (2R)-3-phosphoglycerate [RHEA:15901]
Step 5 of 5: pyruvate kinase (EC 2.7.1.40). Genes: TSOC_015025 (A0A2J7ZFZ8), TSOC_014896 (A0A2J7ZGF5), TSOC_009973 (A0A2J7ZUG0), TSOC_002698 (A0A2J8ADH4), TSOC_002535 (A0A2J8AE03), TSOC_000600 (A0A2J8AIW5)
  pyruvate + ATP = phosphoenolpyruvate + ADP + H(+) [RHEA:18157]

Not placed at a step:
Other members. Genes: TSOC_015364 (A0A2J7XUM6), TSOC_015343 (A0A2J7Y4M7), TSOC_015065 (A0A2J7ZFV9), TSOC_014835 (A0A2J7ZGN1), TSOC_014178 (A0A2J7ZIC0), TSOC_014091 (A0A2J7ZIK6), TSOC_012923 (A0A2J7ZLR2), TSOC_010908 (A0A2J7ZS23), TSOC_010006 (A0A2J7ZUD3), TSOC_010008 (A0A2J7ZUD4), TSOC_010007 (A0A2J7ZUG6), TSOC_008564 (A0A2J7ZY66)

Pathway: glycolysis (carbohydrate degradation) in Tetrabaena socialis.
